Clusters of the STRING functional association network
Organism: Aeromonas enteropelogenes

Mixed, incl. Phosphopantetheine, and Phosphatidic acid metabolic process: KMK90942.1, KMK90944.1, KMK90945.1, acpP, KMK90947.1, KMK90948.1, KMK90949.1
Butanoate metabolism: KMK93441.1, KMK91318.1, KMK91319.1, KMK91320.1, KMK90930.1
Mixed, incl. Biosynthesis of siderophore group nonribosomal peptides, and AMP-binding enzyme: KMK98362.1, menC, menB, menD, menF, KMK98610.1, KMK97821.1, KMK97904.1, KMK98101.1, entE, KMK98103.1, KMK98104.1, KMK98105.1, KMK98106.1, KMK98107.1, KMK98109.1, KMK97699.1, KMK97498.1, KMK97499.1, KMK97500.1, KMK97503.1, KMK97055.1, KMK93230.1, KMK93305.1, KMK92880.1, KMK92881.1, KMK92883.1, KMK90833.1, KMK90598.1
Mixed, incl. Biosynthesis of siderophore group nonribosomal peptides, and Condensation domain: KMK98362.1, menC, menB, menD, menF, KMK97821.1, KMK97904.1, KMK98101.1, entE, KMK98103.1, KMK98104.1, KMK98105.1, KMK98106.1, KMK98107.1, KMK98109.1, KMK97699.1, KMK97055.1, KMK93230.1, KMK93305.1, KMK92880.1, KMK92881.1, KMK92883.1, KMK90833.1, KMK90598.1
Biosynthesis of siderophore group nonribosomal peptides, and Condensation domain: KMK98101.1, entE, KMK98103.1, KMK98104.1, KMK98105.1, KMK98106.1, KMK98109.1, KMK97699.1, KMK92880.1, KMK92881.1, KMK92883.1
Biosynthesis of siderophore group nonribosomal peptides: KMK98101.1, entE, KMK98103.1, KMK98104.1, KMK98105.1, KMK98109.1
Menaquinone biosynthesis, and Epoxide hydrolase-like: KMK98362.1, menC, menB, menD, menF, KMK97821.1, KMK97904.1, KMK97055.1, KMK93230.1, KMK93305.1
Menaquinone biosynthesis: KMK98362.1, menC, menB, menD, menF
AMP-binding, conserved site, and Alpha/beta hydrolase fold: KMK98610.1, KMK97498.1, KMK97499.1, KMK97500.1, KMK97503.1
Mixed, incl. Bacterial microcompartment, and Spermidine transport: KMK97930.1, pflA, KMK95580.1, KMK94603.1, KMK94604.1, KMK94623.1, KMK94605.1, KMK94606.1, KMK94607.1, KMK94608.1, KMK94609.1, KMK94610.1, KMK94612.1, KMK94613.1, KMK94614.1
Bacterial microcompartment, and Primary amino compound metabolic process: KMK94603.1, KMK94604.1, KMK94623.1, KMK94605.1, KMK94606.1, KMK94607.1, KMK94608.1, KMK94609.1
Pyrimidine metabolism, and Purine nucleoside monophosphate metabolic process: murI, gmk, cpdB, upp, ndk, tdk, adk, KMK98095.1, guaB, guaA, apt, ppnP, KMK97656.1, pyrH, KMK96108.1, KMK96214.1, KMK95396.1, purA, KMK95569.1, KMK94617.1, KMK94515.1, KMK94154.1, KMK94159.1, guaC, KMK93224.1, cdd, KMK93408.1, KMK93024.1, KMK92463.1, pyrG, mazG, relA, KMK91744.1, KMK91137.1, add, dut, psuG, KMK90957.1, gpt, KMK90418.1, KMK90383.1, KMK90251.1, KMK90252.1, tmk, dcd, udk, KMK90213.1, deoD, deoB, deoA, deoC
Pyrimidine metabolism, and Purine nucleotide salvage: murI, gmk, cpdB, upp, ndk, tdk, adk, KMK98095.1, guaB, guaA, apt, KMK97656.1, pyrH, KMK96214.1, purA, KMK95569.1, KMK94515.1, KMK94154.1, guaC, KMK93224.1, KMK93408.1, KMK93024.1, KMK92463.1, pyrG, mazG, relA, KMK91137.1, add, dut, gpt, KMK90418.1, KMK90383.1, KMK90251.1, KMK90252.1, tmk, dcd, udk, KMK90213.1, deoD
Nucleoside monophosphate metabolic process, and Nucleotidase activity: murI, gmk, cpdB, upp, ndk, KMK98095.1, guaB, guaA, apt, pyrH, KMK96214.1, purA, KMK94515.1, KMK94154.1, guaC, KMK93224.1, KMK93408.1, KMK93024.1, KMK92463.1, pyrG, mazG, relA, add, gpt, dcd, udk, KMK90213.1, deoD
Mixed, incl. Nucleotidase activity, and GMP metabolic process: murI, gmk, cpdB, KMK98095.1, guaB, guaA, apt, KMK96214.1, purA, KMK94154.1, guaC, KMK93224.1, KMK93408.1, KMK93024.1, KMK92463.1, add, gpt, KMK90213.1, deoD
Nucleotidase activity, and GMP metabolic process: gmk, cpdB, KMK98095.1, guaB, guaA, apt, KMK96214.1, purA, KMK94154.1, guaC, KMK93408.1, add, gpt, KMK90213.1
5-Nucleotidase/apyrase, and Adenosine deaminase: cpdB, KMK98095.1, KMK96214.1, KMK94154.1, KMK93408.1, add
GMP metabolic process, and IMP dehydrogenase/GMP reductase: gmk, guaA, apt, guaC, gpt
Pyrimidine ribonucleoside triphosphate metabolic process, and RelA/SpoT: ndk, pyrG, mazG, relA, dcd
Ribonucleoside-diphosphate reductase activity, and Pyrimidine deoxyribonucleotide biosynthetic process: tdk, adk, KMK97656.1, KMK95569.1, KMK91137.1, dut, KMK90418.1, KMK90383.1, KMK90251.1, KMK90252.1, tmk
Ribonucleoside-diphosphate reductase activity: adk, KMK95569.1, KMK90418.1, KMK90383.1, KMK90251.1, KMK90252.1
Pyrimidine deoxyribonucleotide biosynthetic process, and DNA synthesis: tdk, KMK97656.1, KMK91137.1, dut, tmk
Structural constituent of ribosome: rpsP, rpsF, rpsB, rpsO, rpsI, rplK, rplA, rplL, rpsL, rpsG, fusA
Mixed, incl. Uridine phosphorylase activity, and Pyrimidine nucleoside metabolic process: ppnP, KMK96108.1, KMK95396.1, KMK94617.1, KMK94159.1, cdd, KMK91744.1, psuG, KMK90957.1, deoB, deoA, deoC
Nucleoside catabolic process, and Deoxyribonucleotide catabolic process: KMK94617.1, KMK94159.1, cdd, deoB, deoA, deoC
Small ribosomal subunit, and Ribosomal protein S5 domain 2-type fold, subgroup: rpsP, rpsB, rpsO, rpsI, rpsG
Ribonucleoside monophosphate biosynthetic process, and Glycine metabolic process: purE, purK, thyA, purN, purM, fhs, KMK97914.1, gcvT, gcvH, gcvP, purL, pyrF, purU, purT, KMK95501.1, KMK94524.1, glyA, KMK93202.1, KMK93272.1, KMK93289.1, folD, KMK93370.1, purF, KMK92732.1, pyrB, pyrI, pyrE, purH, purD, carB, carA, KMK91182.1, KMK90927.1, KMK90518.1, purC, pyrD
De novo IMP biosynthetic process, and Glycine metabolic process: purE, purK, thyA, purN, purM, fhs, gcvT, gcvH, gcvP, purL, purU, purT, KMK94524.1, glyA, KMK93202.1, folD, KMK93370.1, purF, KMK92732.1, purH, purD, KMK91182.1, KMK90927.1, purC
De novo IMP biosynthetic process: purE, purK, purN, purM, purL, purT, KMK94524.1, purF, purH, purD, KMK91182.1, purC
De novo IMP biosynthetic process: purN, purM, purL, purF, purH, purD
Glycine metabolic process, and One-carbon metabolism: fhs, gcvT, gcvH, gcvP, purU, glyA, folD
De novo UMP biosynthetic process, and Xanthine/uracil permease: KMK97914.1, pyrF, KMK95501.1, KMK93272.1, pyrB, pyrI, pyrE, carB, carA, KMK90518.1, pyrD
De novo pyrimidine nucleobase biosynthetic process, and Carbamoyl-phosphate synthase (glutamine-hydrolyzing) activity: KMK93272.1, pyrB, pyrI, carB, carA, pyrD
Mixed, incl. Riboflavin metabolic process, and Queuosine metabolic process: KMK98564.1, folE, queA, tgt, ribA, queC, queE, ribB, KMK97581.1, KMK97060.1, KMK96042.1, KMK96043.1, queF, KMK96133.1, queG, folP, ribH, ribB-2, KMK94311.1, ribD, KMK93273.1, KMK93014.1, panB, panC, KMK92731.1, KMK92100.1, KMK92101.1, KMK90415.1
Riboflavin metabolic process, and Tetrahydrofolate biosynthetic process: KMK98564.1, folE, ribA, ribB, KMK97581.1, KMK97060.1, KMK96133.1, folP, ribH, ribB-2, KMK94311.1, ribD, KMK93014.1, panB, panC, KMK92731.1, KMK92100.1, KMK92101.1
Riboflavin biosynthesis, and Lumazine binding domain: ribA, ribB, KMK97581.1, ribH, ribB-2, KMK94311.1, ribD
Mixed, incl. Large ribosomal subunit rRNA binding, and Ribosomal protein L7/L12, C-terminal/adaptor protein ClpS-like: rplK, rplA, rplL, rpsL, fusA
Tetrahydrofolate biosynthetic process: folE, folP, KMK93014.1, KMK92100.1, KMK92101.1
Queuosine metabolic process: queA, tgt, queC, queE, queF, queG, KMK93273.1
Aspartate family amino acid biosynthetic process, and Cysteine metabolic process: KMK98422.1, KMK98423.1, luxS, cysS, KMK97736.1, KMK97831.1, mtnN, KMK97033.1, metAS, dapF, lysA, KMK97104.1, dapD, KMK96264.1, KMK95459.1, thrB, thrA, KMK95478.1, KMK95549.1, metK, KMK94509.1, asd, KMK93300.1, asd-2, KMK93437.1, metE, KMK92538.1, dapA, KMK92218.1, dapB, cysE, metF, dapA-2, KMK90212.1
